Organism: Copsychus sechellarum. Proteins placed by automatic annotation (unreviewed entries).

Member: leukotriene-A4 hydrolase (EC 3.3.2.6). Genes: Lta4h (COPSEC_R13461, A0A851V0C8)
  leukotriene A4 + H2O = leukotriene B4 [RHEA:22324]

Pathway: leukotriene B4 biosynthesis (lipid metabolism) in Copsychus sechellarum.
